Organism: Physcomitrium patens
Source: MapMan bin assignment (MapMan store resource 542)

SsRNA polymerase (1):
pp3c19_17100v3.1

Regulatory protein (2):
pp3c1_36240v3.1, pp3c2_3510v3.1

Endoribonuclease (1):
pp3c26_370v3.1

Stabilization factor (1):
pp3c5_15010v3.1

MapMan bin: RNA processing > mRNA silencing > transacting siRNA pathway
Identifier: 16.5.1
Parent bin: RNA processing > mRNA silencing
Child terms with annotated genes: RNA processing > mRNA silencing > transacting siRNA pathway > ssRNA polymerase (RDR6) (1); RNA processing > mRNA silencing > transacting siRNA pathway > regulatory protein (CLSY3/4) (2); RNA processing > mRNA silencing > transacting siRNA pathway > endoribonuclease (DCL4) (1); RNA processing > mRNA silencing > transacting siRNA pathway > stabilization factor (SGS3) (1)
